GMP biosynthesis in Vibrio casei

Class: Purine metabolism. Proteins placed by automatic annotation (unreviewed entries).

Sub-pathway: GMP from XMP (L-Gln route)
Step 1 of 1: GMP synthase (glutamine-hydrolyzing) (EC 6.3.5.2). Genes: guaA (CIK83_03020, A0A368LLJ7)
  XMP + L-glutamine + ATP + H2O = GMP + L-glutamate + AMP + diphosphate + 2 H(+) [RHEA:11680]
